RNA polymerase - Borrelia duttonii
KEGG pathway bdu03020
Organism: Borrelia duttonii (Prokaryotes > Bacteria > Spirochaetota > Borrelia)
Projected from a reference pathway through KEGG orthologs, so not all of it need apply to this organism.
Class: Genetic Information Processing > Transcription

[Genes]
- rpoB (BDU_383): DNA-directed RNA polymerase beta chain [K03043; EC 2.7.7.6]
- rpoC (BDU_382): DNA-directed RNA polymerase beta' chain [K03046; EC 2.7.7.6]
- rpoA (BDU_505): DNA-directed RNA polymerase [K03040; EC 2.7.7.6]
